MapMan bin: Cell cycle > organelle machineries > organelle fission > mitochondrion and peroxisome division > DRP3 dynamin-like protein
Species: Chondrus crispus
Database: MapMan bin assignment (Mercator4 X4, Ensembl Plants 39)
Identifier: 13.5.2.1.1
Parent bin: Cell cycle > organelle machineries > organelle fission > mitochondrion and peroxisome division

Genes assigned to this bin (1):
- CHC_T00003610001 (hypothetical protein)
